Pentose phosphate pathway in Bacteroides fragilis ERR1022457
Subsystem of AGORA2 Bacteroides fragilis ERR1022457, a genome-scale metabolic model of Bacteroides fragilis ERR1022457, version 2.01. It holds 20 reactions and 22 genes.

reaction | equation | compartment | EC | gene rule | PMID
Deoxyribokinase | ATP + 2-deoxy-D-ribose → 2-deoxy-D-ribose 5-phosphate(2-) + ADP + proton | cytosol | 2.7.1.15 | ERR1022457.contigs.RAST.CDS.4697 or ERR1022457.contigs.RAST.CDS.4737 | -
2-Deoxy-D-ribose-5-phosphate acetaldehyde-lyase | 2-deoxy-D-ribose 5-phosphate(2-) ⇌ Acetaldehyde + Glyceraldehyde 3-phosphate | cytosol | 4.1.2.4 | ERR1022457.contigs.RAST.CDS.1024 or ERR1022457.contigs.RAST.CDS.3419 | -
Transaldolase | Glyceraldehyde 3-phosphate + Sedoheptulose 7-phosphate ⇌ D-Erythrose 4-phosphate + D-Fructose 6-phosphate | cytosol | 2.2.1.2 | ERR1022457.contigs.RAST.CDS.1137 | -
Sedoheptulose 1,7-bisphosphate D-glyceraldehyde-3-phosphate-lyase | Sedoheptulose 1,7-bisphosphate ⇌ Dihydroxyacetone phosphate + D-Erythrose 4-phosphate | cytosol | 4.1.2.13 | ERR1022457.contigs.RAST.CDS.3960 or (ERR1022457.contigs.RAST.CDS.1138 or ERR1022457.contigs.RAST.CDS.946) | -
Transketolase | D-Erythrose 4-phosphate + D-xylulose 5-phosphate(2-) ⇌ D-Fructose 6-phosphate + Glyceraldehyde 3-phosphate | cytosol | 2.2.1.1 | ERR1022457.contigs.RAST.CDS.1553 | -
Transketolase | alpha-D-Ribose 5-phosphate + D-xylulose 5-phosphate(2-) ⇌ Glyceraldehyde 3-phosphate + Sedoheptulose 7-phosphate | cytosol | 2.2.1.1 | ERR1022457.contigs.RAST.CDS.1553 | -
ATPSedoheptulose 7-phosphate 1-phosphotransferase | ATP + Sedoheptulose 7-phosphate → ADP + proton + Sedoheptulose 1,7-bisphosphate | cytosol | 2.7.1.11 | ERR1022457.contigs.RAST.CDS.942 or ERR1022457.contigs.RAST.CDS.5058 or ERR1022457.contigs.RAST.CDS.141 | -
2-dehydro-3-deoxy-phosphogluconate aldolase | 2-Dehydro-3-deoxy-D-gluconate 6-phosphate → Glyceraldehyde 3-phosphate + Pyruvate | cytosol | 4.1.2.14 | - | -
beta-D-Glucose-6-phosphateNADP+ 1-oxoreductase | beta-D-glucose 6-phosphate + Nicotinamide adenine dinucleotide phosphate ⇌ 6-phospho-D-glucono-1,5-lactone + proton + Nicotinamide adenine dinucleotide phosphate - reduced | cytosol | 1.1.1.49 | ERR1022457.contigs.RAST.CDS.4394 | -
6-Phosphogluconolactonase | 6-phospho-D-glucono-1,5-lactone + Water → 6-Phospho-D-gluconate + proton | cytosol | 3.1.1.31 | ERR1022457.contigs.RAST.CDS.4395 | -
Phosphogluconate Dehydrogenase | 6-Phospho-D-gluconate + Nicotinamide adenine dinucleotide phosphate → Carbon dioxide + Nicotinamide adenine dinucleotide phosphate - reduced + D-ribulose 5-phosphate(2-) | cytosol | 1.1.1.351, 1.1.1.44 | ERR1022457.contigs.RAST.CDS.4393 | -
Ribulose 5-Phosphate 3-Epimerase | D-ribulose 5-phosphate(2-) ⇌ D-xylulose 5-phosphate(2-) | cytosol | 5.1.3.1 | ERR1022457.contigs.RAST.CDS.2008 | -
Ribose-5-Phosphate Isomerase | alpha-D-Ribose 5-phosphate ⇌ D-ribulose 5-phosphate(2-) | cytosol | 5.3.1.6 | ERR1022457.contigs.RAST.CDS.1300 or ERR1022457.contigs.RAST.CDS.1554 | -
phosphogluconate dehydrogenase, NAD-dependent | 6-Phospho-D-gluconate + Nicotinamide adenine dinucleotide → Carbon dioxide + Nicotinamide adenine dinucleotide - reduced + D-ribulose 5-phosphate(2-) | cytosol | - | ERR1022457.contigs.RAST.CDS.4393 | -
glucose 6-phosphate dehydrogenase | D-Glucose 6-phosphate + Nicotinamide adenine dinucleotide phosphate → 6-phospho-D-glucono-1,5-lactone + proton + Nicotinamide adenine dinucleotide phosphate - reduced | cytosol | - | ERR1022457.contigs.RAST.CDS.4394 | -
Ribokinase | ATP + D-ribose → ADP + proton + alpha-D-Ribose 5-phosphate | cytosol | 2.7.1.15 | ERR1022457.contigs.RAST.CDS.4697 or ERR1022457.contigs.RAST.CDS.4737 | -
Phosphoribosylpyrophosphate Synthetase | ATP + alpha-D-Ribose 5-phosphate ⇌ AMP + proton + 5-Phospho-alpha-D-ribose 1-diphosphate | cytosol | 2.7.6.1 | ERR1022457.contigs.RAST.CDS.3126 | -
D-Ribulokinase | ATP + D-ribulose → ADP + proton + D-ribulose 5-phosphate(2-) | cytosol | 2.7.1.47 | ERR1022457.contigs.RAST.CDS.1550 | -
L-ribulokinase (L-ribulose) | ATP + L-Ribulose → ADP + proton + L-Ribulose 5-phosphate | cytosol | 2.7.1.16 | ERR1022457.contigs.RAST.CDS.1550 | -
Xylulokinase | ATP + D-xylulose → ADP + proton + D-xylulose 5-phosphate(2-) | cytosol | 2.7.1.17 | ERR1022457.contigs.RAST.CDS.1022 or ERR1022457.contigs.RAST.CDS.3172 | -